Phenylalanine metabolism - Erythrobacter aureus
KEGG pathway err00360
Organism: Erythrobacter aureus (Prokaryotes > Bacteria > Alphaproteobacteria > Erythrobacter)
Derived from the reference map by orthology, which does not show that the pathway is active here.
Only part of this genome's gene assignments is listed here.
Class: Metabolism > Amino acid metabolism

[Reactions]
trans-Cinnamate => cis-3-(3-Carboxyethenyl)-3,5-cyclohexadiene-1,2-diol. trans-Cinnamate + Oxygen + NADH + H+ <=> cis-3-(3-Carboxyethenyl)-3,5-cyclohexadiene-1,2-diol + NAD+ (R06783, EC 1.14.12.19). Catalysed by 3-phenylpropionate/trans-cinnamate dioxygenase ferredoxin reductase component: DVR09_01925.
2-(1,2-Epoxy-1,2-dihydrophenyl)acetyl-CoA <=> 2-Oxepin-2(3H)-ylideneacetyl-CoA (R09837, EC 5.3.3.18). Catalysed by 2-(1,2-epoxy-1,2-dihydrophenyl)acetyl-CoA isomerase: DVR09_08245.
3-Oxo-5,6-dehydrosuberyl-CoA => 5-Carboxy-2-pentenoyl-CoA. 3-Oxo-5,6-dehydrosuberyl-CoA + CoA <=> 5-Carboxy-2-pentenoyl-CoA + Acetyl-CoA (R09839, EC 2.3.1.223). Catalysed by 2-(1,2-epoxy-1,2-dihydrophenyl)acetyl-CoA isomerase: DVR09_08245.
5-Carboxy-2-pentenoyl-CoA => (3S)-3-Hydroxyadipyl-CoA. 5-Carboxy-2-pentenoyl-CoA + H2O <=> (3S)-3-Hydroxyadipyl-CoA (R06942, EC 4.2.1.17). Catalysed by enoyl-CoA hydratase: DVR09_04765.
(3S)-3-Hydroxyadipyl-CoA => 3-Oxoadipyl-CoA. (3S)-3-Hydroxyadipyl-CoA + NAD+ <=> 3-Oxoadipyl-CoA + NADH + H+ (R06941, EC 1.1.1.157). Catalysed by 3-hydroxybutyryl-CoA dehydrogenase: DVR09_03645.
Phenylpropanoate => cis-3-(Carboxy-ethyl)-3,5-cyclo-hexadiene-1,2-diol. Phenylpropanoate + Oxygen + NADH + H+ <=> cis-3-(Carboxy-ethyl)-3,5-cyclo-hexadiene-1,2-diol + NAD+ (R06782, EC 1.14.12.19). Catalysed by 3-phenylpropionate/trans-cinnamate dioxygenase ferredoxin reductase component: DVR09_01925.
Phenylpyruvate <=> L-Phenylalanine. L-Phenylalanine + 2-Oxoglutarate <=> Phenylpyruvate + L-Glutamate (R00694, EC 2.6.1.57, 2.6.1.9). Catalysed by histidinol-phosphate aminotransferase: DVR09_04035; aromatic-amino-acid transaminase: DVR09_13940.
Phenylpyruvate => 2-Hydroxyphenylacetate. Phenylpyruvate + Oxygen <=> 2-Hydroxyphenylacetate + CO2 (R01372, EC 1.13.11.27). Catalysed by 4-hydroxyphenylpyruvate dioxygenase: hppD (DVR09_10060).
2-Phenylacetamide => Phenylacetic acid. 2-Phenylacetamide + H2O <=> Phenylacetic acid + Ammonia (R02540, EC 3.5.1.4). Catalysed by amidase: DVR09_05705, DVR09_11730.
L-Phenylalanine => 2-Phenylacetamide. L-Phenylalanine + Oxygen <=> 2-Phenylacetamide + CO2 (R00698, EC 1.11.1.21). Catalysed by catalase-peroxidase: katG (DVR09_04165).
Phenethylamine <=> Phenylacetaldehyde. Phenethylamine + Oxygen + H2O <=> Phenylacetaldehyde + Ammonia + Hydrogen peroxide (R02613, EC 1.4.3.4). Catalysed by monoamine oxidase: DVR09_14080, DVR09_14525.
L-Phenylalanine => L-Tyrosine. Tetrahydrobiopterin + L-Phenylalanine + Oxygen <=> Dihydrobiopterin + L-Tyrosine + H2O (R01795, EC 1.14.16.1). Catalysed by phenylalanine-4-hydroxylase: DVR09_01655.
